Complex: Predicted complex CHI3L2-PRSS8-TBC1D22B
Organism: Homo sapiens
Complex Portal accession: CPX-25135

Components:
CHI3L2 (Chitinase-3-like protein 2, UniProt Q15782)
PRSS8 (Prostasin, UniProt Q16651)
TBC1D22B (TBC1 domain family member 22B, UniProt Q9NU19)

hu.MAP: huMAP3_05274.1
Evidence: machine learning method evidence used in automatic assertion (ECO:0008004)